Organism: Olea europaea
Source: MapMan bin assignment (PLAZA 5.0)

Catalytic subunit REV3 (1):
Oeu002661.1

MapMan bin: DNA damage response > DNA repair polymerase activities > DNA polymerase zeta heterodimer
Identifier: 14.2.6
Parent bin: DNA damage response > DNA repair polymerase activities
Child terms with annotated genes: DNA damage response > DNA repair polymerase activities > DNA polymerase zeta heterodimer > catalytic subunit REV3 (1)
